Organism: Dioscorea dumetorum
Source: MapMan bin assignment (PLAZA 5.0)

Genes assigned to this bin (2):
- DDU272G0568
- DDU319G0015

MapMan bin: Protein homeostasis > ubiquitin-proteasome system > ubiquitin-fold protein conjugation > Cullin-based ubiquitylation complexes > SKP1-CUL1-FBX (SCF) E3 ubiquitin ligase complexes > F-BOX substrate adaptor activities > substrate adaptor (UFO)
Identifier: 19.2.2.8.1.4.1
Parent bin: Protein homeostasis > ubiquitin-proteasome system > ubiquitin-fold protein conjugation > Cullin-based ubiquitylation complexes > SKP1-CUL1-FBX (SCF) E3 ubiquitin ligase complexes > F-BOX substrate adaptor activities
